Protein modification > methylation > lysine N-methyltransferase activities
Spirodela polyrhiza, MapMan bin assignment (MapMan store resource 545)

Identifier: 18.10.1
Parent bin: Protein modification > methylation
Child terms with annotated genes: Protein modification > methylation > lysine N-methyltransferase activities > SETD-type lysine N-methyltransferase (6); Protein modification > methylation > lysine N-methyltransferase activities > PrmA-type lysine N-methyltransferase (1)

Protein modification > methylation > lysine N-methyltransferase activities > SETD-type lysine N-methyltransferase (6):
spipo0g0075000 spipo12g0054300 spipo16g0006700 spipo1g0051300 spipo29g0020300 spipo4g0005100

Protein modification > methylation > lysine N-methyltransferase activities > PrmA-type lysine N-methyltransferase (1):
- spipo7g0021200
